EMBL GEMs Xylanimonas cellulosilytica DSM 15894: Reactions with no subsystem
Organism: Xylanimonas cellulosilytica DSM 15894
14 reactions and 7 genes.

reaction | equation | compartment | EC | gene rule | PMID
CMLDC: 4 carboxymuconolactone decarboxylase | 4-Carboxymuconolactone → CO2 + H+ + 5-Oxo-4,5-dihydrofuran-2-acetate | cytosol | 4.1.1.44 | - | -
FRNDPR2r_1: Ferredoxin : nadp reductase | H+ + NADH + 2 NADP+ + Ferredoxin (reduced form 4:2) → NAD+ + 2 NADPH + Ferredoxin (oxidized form 4:2) | cytosol | - | WP_012876854.1 | -
KARA1i: Acetohydroxy acid isomeroreductase | (S)-2-Acetolactate + H+ + NADPH → (R)-2,3-Dihydroxy-3-methylbutanoate + NADP+ | cytosol | 1.1.1.86 | WP_012879142.1 | -
KAT2: 3-ketoacyl-CoA thiolase | 3-Oxohexanoyl-CoA + CoA → Acetyl-CoA + Butanoyl-CoA | cytosol | 2.3.1.9 | WP_012878653.1 or WP_012879856.1 | -
KAT3: 3-ketoacyl-CoA thiolase | 3-Oxooctanoyl-CoA + CoA → Acetyl-CoA + Hexanoyl-CoA (n-C6:0CoA) | cytosol | 2.3.1.9 | WP_012878653.1 or WP_012879856.1 | -
KAT4: 3-ketoacyl-CoA thiolase | 3-Oxodecanoyl-CoA + CoA → Acetyl-CoA + Octanoyl-CoA (n-C8:0CoA) | cytosol | 2.3.1.9 | WP_012878653.1 or WP_012879856.1 | -
KAT5: 3-ketoacyl-CoA thiolase | 3-Oxododecanoyl-CoA + CoA → Acetyl-CoA + Decanoyl-CoA (n-C10:0CoA) | cytosol | 2.3.1.9 | WP_012878653.1 or WP_012879856.1 | -
KAT6: 3-ketoacyl-CoA thiolase | 3-Oxotetradecanoyl-CoA + CoA → Acetyl-CoA + Dodecanoyl-CoA (n-C12:0CoA) | cytosol | 2.3.1.9 | WP_012878653.1 or WP_012879856.1 | -
KAT7: 3-ketoacyl-CoA thiolase | 3-Oxohexadecanoyl-CoA + CoA → Acetyl-CoA + Tetradecanoyl-CoA (n-C14:0CoA) | cytosol | 2.3.1.9 | WP_012878653.1 or WP_012879856.1 | -
NCTPPRT: Nicotinate phosphoribosyltransferase | Nicotinate D-ribonucleotide + Diphosphate ⇌ H+ + Nicotinate + 5-Phospho-alpha-D-ribose 1-diphosphate | cytosol | - | WP_012877825.1 | -
PGM_1: Phosphoglycerate mutase | 3-Phospho-D-glycerate ⇌ D-Glycerate 2-phosphate | cytosol | 5.4.2.12 | WP_012879009.1 | -
PPGKr | D-Glucose 6-phosphate + H2O → D-Glucose + Phosphate | cytosol | 3.1.3.9 | WP_012878810.1 | -
SCYSSL_1: SCYSSL | 2 Reduced glutathione + S-Sulfo-L-cysteine ⇌ L-Cysteine + Oxidized glutathione + H+ + Sulfite | cytosol | - | - | -
Growth: Biomass reaction | 0.000215957 10-Formyltetrahydrofolate + 0.497466 L-Alanine + 0.000215957 S-Adenosyl-L-methionine + 0.286451 L-Arginine + 0.233442 L-Asparagine + 0.233442 L-Aspartate + 52.4155 ATP + 0.00504062 Calcium + 0.00504062 Chloride + 0.000557809 CoA + 9.68419e-05 Co2+ + 0.129292 CTP + 0.000686609 Cu2+ + 0.0886878 L-Cysteine + 0.0253397 DATP + 0.0261638 DCTP + 0.0261638 DGTP + 0.0253397 DTTP + 0.000215957 FAD + 0.00650293 Fe2+ + 0.00756142 Fe3+ + 0.254849 L-Glutamine + 0.254849 L-Glutamate + 0.59329 Glycine + 0.208303 GTP + 47.0666 H2O + 0.0917461 L-Histidine + 0.281354 L-Isoleucine + 0.189029 Potassium + 0.436303 L-Leucine + 0.332324 L-Lysine + 0.148832 L-Methionine + 0.00840103 Magnesium + 0.000215957 5,10-Methylenetetrahydrofolate + 0.000669178 Mn2+ + 9.68419e-05 Menaquinol 8 + 0.00177318 NAD+ + 0.000432883 NADP+ + 0.179414 L-Phenylalanine + 0.214074 L-Proline + 0.000215957 Pyridoxal 5'-phosphate + 0.000215957 Riboflavin + 0.208977 L-Serine + 0.004201 Sulfate + 0.000215957 5,6,7,8-Tetrahydrofolate + 0.000215957 Thiamine diphosphate + 0.245675 L-Threonine + 0.0550478 L-Tryptophan + 0.133541 L-Tyrosine + 0.0968419 Undecaprenyl-diphospho-N-acetylmuramoyl-(N-acetylglucosamine)-L-ala-D-glu-meso-2,6-diaminopimeloyl-D-ala-D-ala + 0.139553 UTP + 0.409798 L-Valine + 0.000330231 Zinc → 52.2462 ADP + 52.2462 H+ + 52.242 Phosphate + 0.749462 Diphosphate | cytosol | - | - | -

Genes: WP_012876854.1, WP_012879142.1, WP_012878653.1, WP_012879856.1, WP_012877825.1, WP_012879009.1, WP_012878810.1